MapMan bin: Protein homeostasis > proteolysis > protease inhibitor activities
Species: Petunia axillaris
Database: MapMan bin assignment (PLAZA 5.0)
Identifier: 19.4.6
Parent bin: Protein homeostasis > proteolysis
Child terms with annotated genes: Protein homeostasis > proteolysis > protease inhibitor activities > Serpin protease inhibitor (26); Protein homeostasis > proteolysis > protease inhibitor activities > Kunitz protease inhibitor (4); Protein homeostasis > proteolysis > protease inhibitor activities > PR6 protease inhibitor (9); Protein homeostasis > proteolysis > protease inhibitor activities > Cystatin protease inhibitor (9)

Protein homeostasis > proteolysis > protease inhibitor activities > Serpin protease inhibitor (26):
Peaxi162Scf00039g00163, Peaxi162Scf00039g01622, Peaxi162Scf00083g01226, Peaxi162Scf00083g01227, Peaxi162Scf00126g01615, Peaxi162Scf00126g01620, Peaxi162Scf00126g01621, Peaxi162Scf00162g00034, Peaxi162Scf00281g00058, Peaxi162Scf00281g00066, Peaxi162Scf00333g00033, Peaxi162Scf00333g00414, Peaxi162Scf00357g00088, Peaxi162Scf00357g00811, Peaxi162Scf00357g00833, Peaxi162Scf00357g00839, Peaxi162Scf00357g00841, Peaxi162Scf00357g00842, Peaxi162Scf00380g00619, Peaxi162Scf00925g00323, Peaxi162Scf01092g00003, Peaxi162Scf01092g00007, Peaxi162Scf01092g00009, Peaxi162Scf01092g00125, Peaxi162Scf01113g00013,
Peaxi162Scf01749g00002

Protein homeostasis > proteolysis > protease inhibitor activities > Kunitz protease inhibitor (4):
Peaxi162Scf00171g00131, Peaxi162Scf00358g00004, Peaxi162Scf00643g00055, Peaxi162Scf00643g00538

Protein homeostasis > proteolysis > protease inhibitor activities > PR6 protease inhibitor (9):
Peaxi162Scf00325g00711, Peaxi162Scf00897g00113, Peaxi162Scf00714g00213, Peaxi162Scf79264g00001, Peaxi162Scf00714g00217, Peaxi162Scf00013g00738, Peaxi162Scf00897g00013, Peaxi162Scf00690g00221, Peaxi162Scf00658g00047

Protein homeostasis > proteolysis > protease inhibitor activities > Cystatin protease inhibitor (9):
Peaxi162Scf00924g00035, Peaxi162Scf00924g00034, Peaxi162Scf00924g00023, Peaxi162Scf00050g02113, Peaxi162Scf00286g00082, Peaxi162Scf00924g00032, Peaxi162Scf00516g00518, Peaxi162Scf00610g00115, Peaxi162Scf00924g00031
